Phosphatidylcholine biosynthesis in Hipposideros armiger

Class: Phospholipid metabolism. Proteins placed by automatic annotation (unreviewed entries).

Sub-pathway: phosphatidylcholine from phosphocholine
Step 1 of 2: choline-phosphate cytidylyltransferase (EC 2.7.7.15). Genes: PCYT1B (A0A8B7PX80), PCYT1A (A0A8B7S230)
  phosphocholine + CTP + H(+) = CDP-choline + diphosphate [RHEA:18997]

Not placed at a step:
Member: phosphatidylethanolamine N-methyltransferase (EC 2.1.1.17); phosphatidyl-N-methylethanolamine N-methyltransferase (EC 2.1.1.71). Genes: PEMT (A0A8B7SG18)
  a 1,2-diacyl-sn-glycero-3-phosphoethanolamine + S-adenosyl-L-methionine = a 1,2-diacyl-sn-glycero-3-phospho-N-methylethanolamine + S-adenosyl-L-homocysteine + H(+) [RHEA:11164]
  a 1,2-diacyl-sn-glycero-3-phospho-N,N-dimethylethanolamine + S-adenosyl-L-methionine = a 1,2-diacyl-sn-glycero-3-phosphocholine + S-adenosyl-L-homocysteine + H(+) [RHEA:32739]
  a 1,2-diacyl-sn-glycero-3-phospho-N-methylethanolamine + S-adenosyl-L-methionine = a 1,2-diacyl-sn-glycero-3-phospho-N,N-dimethylethanolamine + S-adenosyl-L-homocysteine + H(+) [RHEA:32735]
  1,2-di-(9Z-octadecenoyl)-sn-glycero-3-phospho-N,N-dimethylethanolamine + S-adenosyl-L-methionine = 1,2-di-(9Z-octadecenoyl)-sn-glycero-3-phosphocholine + S-adenosyl-L-homocysteine + H(+) [RHEA:70623]
  1,2-di-(9Z-octadecenoyl)-sn-glycero-3-phosphoethanolamine + S-adenosyl-L-methionine = 1,2-di-(9Z-octadecenoyl)-sn-glycero-3-phospho-N-methylethanolamine + S-adenosyl-L-homocysteine + H(+) [RHEA:70619]
  1,2-di-(9Z-octadecenoyl)-sn-glycero-3-phospho-N-methylethanolamine + S-adenosyl-L-methionine = 1,2-di-(9Z-octadecenoyl)-sn-glycero-3-phospho-N,N-dimethylethanolamine + S-adenosyl-L-homocysteine + H(+) [RHEA:46112]
  1,2-di-(9Z,12Z-octadecadienoyl)-sn-glycero-3-phospho-N,N-dimethylethanolamine + S-adenosyl-L-methionine = 1,2-di-(9Z,12Z-octadecadienoyl)-sn-glycero-3-phosphocholine + S-adenosyl-L-homocysteine + H(+) [RHEA:70747]
  1-hexadecanoyl-2-(4Z,7Z,10Z,13Z,16Z,19Z-docosahexaenoyl)-sn-glycero-3-phospho-N-methylethanolamine + S-adenosyl-L-methionine = 1-hexadecanoyl-2-(4Z,7Z,10Z,13Z,16Z,19Z-docosahexaenoyl)-sn-glycero-3-phospho-N,N-dimethylethanolamine + S-adenosyl-L-homocysteine + H(+) [RHEA:70767]
  1,2-di-(9Z,12Z-octadecadienoyl)-sn-glycero-3-phospho-N-methylethanolamine + S-adenosyl-L-methionine = 1,2-di-(9Z,12Z-octadecadienoyl)-sn-glycero-3-phospho-N,N-dimethylethanolamine + S-adenosyl-L-homocysteine + H(+) [RHEA:70743]
  1,2-di-(9Z,12Z-octadecadienoyl)-sn-glycero-3-phosphoethanolamine + S-adenosyl-L-methionine = 1,2-di-(9Z,12Z-octadecadienoyl)-sn-glycero-3-phospho-N-methylethanolamine + S-adenosyl-L-homocysteine + H(+) [RHEA:70739]
  1-hexadecanoyl-2-(4Z,7Z,10Z,13Z,16Z,19Z-docosahexaenoyl)-sn-glycero-3-phospho-N,N-dimethylethanolamine + S-adenosyl-L-methionine = 1-hexadecanoyl-2-(4Z,7Z,10Z,13Z,16Z,19Z-docosahexaenoyl)-sn-glycero-3-phosphocholine + S-adenosyl-L-homocysteine + H(+) [RHEA:70771]
  1,2-di-(9Z,12Z,15Z-octadecatrienoyl)-sn-glycero-3-phospho-N,N-dimethylethanolamine + S-adenosyl-L-methionine = 1,2-di-(9Z,12Z,15Z-octadecatrienoyl)-sn-glycero-3-phosphocholine + S-adenosyl-L-homocysteine + H(+) [RHEA:70759]
  1-hexadecanoyl-2-(4Z,7Z,10Z,13Z,16Z,19Z-docosahexaenoyl)-sn-glycero-3-phosphoethanolamine + S-adenosyl-L-methionine = 1-hexadecanoyl-2-(4Z,7Z,10Z,13Z,16Z,19Z-docosahexaenoyl)-sn-glycero-3-phospho-N-methylethanolamine + S-adenosyl-L-homocysteine + H(+) [RHEA:70763]
  1,2-di-(9Z,12Z,15Z-octadecatrienoyl)-sn-glycero-3-phosphoethanolamine + S-adenosyl-L-methionine = 1,2-di-(9Z,12Z,15Z-octadecatrienoyl)-sn-glycero-3-phospho-N-methylethanolamine + S-adenosyl-L-homocysteine + H(+) [RHEA:70751]
  1,2-di-(9Z,12Z,15Z-octadecatrienoyl)-sn-glycero-3-phospho-N-methylethanolamine + S-adenosyl-L-methionine = 1,2-di-(9Z,12Z,15Z-octadecatrienoyl)-sn-glycero-3-phospho-N,N-dimethylethanolamine + S-adenosyl-L-homocysteine + H(+) [RHEA:70755]
Member: phosphatidylethanolamine N-methyltransferase (EC 2.1.1.17); phosphatidyl-N-methylethanolamine N-methyltransferase (EC 2.1.1.71). Genes: PEMT (A0A8B7SI03)
  a 1,2-diacyl-sn-glycero-3-phosphoethanolamine + S-adenosyl-L-methionine = a 1,2-diacyl-sn-glycero-3-phospho-N-methylethanolamine + S-adenosyl-L-homocysteine + H(+) [RHEA:11164]
  a 1,2-diacyl-sn-glycero-3-phospho-N,N-dimethylethanolamine + S-adenosyl-L-methionine = a 1,2-diacyl-sn-glycero-3-phosphocholine + S-adenosyl-L-homocysteine + H(+) [RHEA:32739]
  a 1,2-diacyl-sn-glycero-3-phospho-N-methylethanolamine + S-adenosyl-L-methionine = a 1,2-diacyl-sn-glycero-3-phospho-N,N-dimethylethanolamine + S-adenosyl-L-homocysteine + H(+) [RHEA:32735]
  1,2-di-(9Z,12Z-octadecadienoyl)-sn-glycero-3-phospho-N,N-dimethylethanolamine + S-adenosyl-L-methionine = 1,2-di-(9Z,12Z-octadecadienoyl)-sn-glycero-3-phosphocholine + S-adenosyl-L-homocysteine + H(+) [RHEA:70747]
  1,2-di-(9Z-octadecenoyl)-sn-glycero-3-phospho-N,N-dimethylethanolamine + S-adenosyl-L-methionine = 1,2-di-(9Z-octadecenoyl)-sn-glycero-3-phosphocholine + S-adenosyl-L-homocysteine + H(+) [RHEA:70623]
  1,2-di-(9Z,12Z-octadecadienoyl)-sn-glycero-3-phosphoethanolamine + S-adenosyl-L-methionine = 1,2-di-(9Z,12Z-octadecadienoyl)-sn-glycero-3-phospho-N-methylethanolamine + S-adenosyl-L-homocysteine + H(+) [RHEA:70739]
  1,2-di-(9Z,12Z,15Z-octadecatrienoyl)-sn-glycero-3-phospho-N,N-dimethylethanolamine + S-adenosyl-L-methionine = 1,2-di-(9Z,12Z,15Z-octadecatrienoyl)-sn-glycero-3-phosphocholine + S-adenosyl-L-homocysteine + H(+) [RHEA:70759]
  1-hexadecanoyl-2-(4Z,7Z,10Z,13Z,16Z,19Z-docosahexaenoyl)-sn-glycero-3-phospho-N-methylethanolamine + S-adenosyl-L-methionine = 1-hexadecanoyl-2-(4Z,7Z,10Z,13Z,16Z,19Z-docosahexaenoyl)-sn-glycero-3-phospho-N,N-dimethylethanolamine + S-adenosyl-L-homocysteine + H(+) [RHEA:70767]
  1,2-di-(9Z,12Z,15Z-octadecatrienoyl)-sn-glycero-3-phosphoethanolamine + S-adenosyl-L-methionine = 1,2-di-(9Z,12Z,15Z-octadecatrienoyl)-sn-glycero-3-phospho-N-methylethanolamine + S-adenosyl-L-homocysteine + H(+) [RHEA:70751]
  1-hexadecanoyl-2-(4Z,7Z,10Z,13Z,16Z,19Z-docosahexaenoyl)-sn-glycero-3-phosphoethanolamine + S-adenosyl-L-methionine = 1-hexadecanoyl-2-(4Z,7Z,10Z,13Z,16Z,19Z-docosahexaenoyl)-sn-glycero-3-phospho-N-methylethanolamine + S-adenosyl-L-homocysteine + H(+) [RHEA:70763]
  1-hexadecanoyl-2-(4Z,7Z,10Z,13Z,16Z,19Z-docosahexaenoyl)-sn-glycero-3-phospho-N,N-dimethylethanolamine + S-adenosyl-L-methionine = 1-hexadecanoyl-2-(4Z,7Z,10Z,13Z,16Z,19Z-docosahexaenoyl)-sn-glycero-3-phosphocholine + S-adenosyl-L-homocysteine + H(+) [RHEA:70771]
  1,2-di-(9Z-octadecenoyl)-sn-glycero-3-phospho-N-methylethanolamine + S-adenosyl-L-methionine = 1,2-di-(9Z-octadecenoyl)-sn-glycero-3-phospho-N,N-dimethylethanolamine + S-adenosyl-L-homocysteine + H(+) [RHEA:46112]
  1,2-di-(9Z-octadecenoyl)-sn-glycero-3-phosphoethanolamine + S-adenosyl-L-methionine = 1,2-di-(9Z-octadecenoyl)-sn-glycero-3-phospho-N-methylethanolamine + S-adenosyl-L-homocysteine + H(+) [RHEA:70619]
  1,2-di-(9Z,12Z,15Z-octadecatrienoyl)-sn-glycero-3-phospho-N-methylethanolamine + S-adenosyl-L-methionine = 1,2-di-(9Z,12Z,15Z-octadecatrienoyl)-sn-glycero-3-phospho-N,N-dimethylethanolamine + S-adenosyl-L-homocysteine + H(+) [RHEA:70755]
  1,2-di-(9Z,12Z-octadecadienoyl)-sn-glycero-3-phospho-N-methylethanolamine + S-adenosyl-L-methionine = 1,2-di-(9Z,12Z-octadecadienoyl)-sn-glycero-3-phospho-N,N-dimethylethanolamine + S-adenosyl-L-homocysteine + H(+) [RHEA:70743]
